7-cyano-7-deazaguanine biosynthesis in Microbulbifer thermotolerans

Class: Purine metabolism. Proteins placed by automatic annotation (unreviewed entries).

Member: 6-carboxytetrahydropterin synthase (EC 4.1.2.50). Genes: A3224_10770 (A0A143HNB2)
  7,8-dihydroneopterin 3'-triphosphate + H2O = 6-carboxy-5,6,7,8-tetrahydropterin + triphosphate + acetaldehyde + 2 H(+) [RHEA:27966]
Member: 7-carboxy-7-deazaguanine synthase (EC 4.3.99.3). Genes: queE (A3224_03415, A0A143HRD2)
  6-carboxy-5,6,7,8-tetrahydropterin + H(+) = 7-carboxy-7-carbaguanine + NH4(+) [RHEA:27974]
Member: 7-cyano-7-deazaguanine synthase (EC 6.3.4.20). Genes: queC (A3224_03420, A0A143HJ69)
  7-carboxy-7-carbaguanine + NH4(+) + 2 ATP = 7-cyano-7-carbaguanine + 2 AMP + 2 diphosphate + 2 H(+) [RHEA:27982]
